# Phytohormone action > brassinosteroid > perception and signal transduction > transcription factor (BES/BZR)

Organism: Olea europaea
Source: MapMan bin assignment (PLAZA 5.0)

Genes assigned to this bin (8):
- Oeu050671.3
- Oeu019075.2
- Oeu016736.2
- Oeu042431.1
- Oeu040929.1
- Oeu020420.1
- Oeu005369.2
- Oeu002844.2

Identifier: 11.3.2.4
Parent bin: Phytohormone action > brassinosteroid > perception and signal transduction
